Betaine biosynthesis via choline pathway in Pseudochrobactrum saccharolyticum

Class: Amine and polyamine biosynthesis. Proteins placed by automatic annotation (unreviewed entries).

Sub-pathway: betaine from betaine aldehyde
Step 1 of 1: betaine-aldehyde dehydrogenase (EC 1.2.1.8); choline dehydrogenase (EC 1.1.99.1). Genes: betA (HNQ68_000077, A0A7W8ELL1)
  betaine aldehyde + NAD(+) + H2O = glycine betaine + NADH + 2 H(+) [RHEA:15305]
  choline + A = betaine aldehyde + AH2 [RHEA:17433]
Step 1 of 1: betaine-aldehyde dehydrogenase (EC 1.2.1.8). Genes: betB (HNQ68_000078, A0A7W8EN64)
  betaine aldehyde + NAD(+) + H2O = glycine betaine + NADH + 2 H(+) [RHEA:15305]
  betaine aldehyde + NADP(+) + H2O = glycine betaine + NADPH + 2 H(+) [RHEA:30067]

Not placed at a step:
Other members. Genes: betI (HNQ68_000076, A0A7W8EMV5)
